EMBL GEMs Kurthia huakuii LAM0618: Fatty Acid Degradation
Organism: Kurthia huakuii LAM0618
3 reactions and 7 genes.
The model file names no subsystems; reactions are grouped by the subsystem or pathway that their identifiers have in BiGG, VMH, KEGG or MetaCyc, so a group may be only a fragment of its pathway.

1. Acyl-CoA dehydrogenase (butanoyl-CoA), EC 1.3.99.2
   Crotonoyl-CoA + H+ + NADH -> Butanoyl-CoA + NAD+  (cytosol)
   Genes: WP_029497654.1 or WP_029497796.1 or WP_029498917.1 or WP_029499585.1 or WP_029500147.1

2. Acyl-CoA dehydrogenase (hexanoyl-CoA), EC 1.3.1.44
   H+ + Trans-Hex-2-enoyl-CoA + NADH -> Hexanoyl-CoA (n-C6:0CoA) + NAD+  (cytosol)
   Genes: WP_029497796.1 or WP_029498917.1

3. Fatty acid  CoA ligase  tetradecanoate
   ATP + CoA + Tetradecanoate (n-C14:0) -> AMP + Diphosphate + Tetradecanoyl-CoA (n-C14:0CoA)  (cytosol)
   Genes: WP_029499077.1 or WP_029499395.1

Genes: WP_029497654.1, WP_029497796.1, WP_029498917.1, WP_029499585.1, WP_029500147.1, WP_029499077.1, WP_029499395.1